Pathway: Sphingolipid metabolism - Streptomyces yangpuensis
KEGG pathway syan00600
Organism: Streptomyces yangpuensis (Prokaryotes > Bacteria > Actinomycetota > Streptomyces)
Projected from a reference pathway through KEGG orthologs, so not all of it need apply to this organism.
Class: Metabolism > Lipid metabolism

## Reactions
Digalactosylceramide => Galactosylceramide. Digalactosylceramide + H2O <=> Galactosylceramide + D-Galactose (R04019, EC 3.2.1.22). Catalysed by alpha-galactosidase: NRK68_29355.
Gangliotriaosylceramide-II3 sulfate => Lactosylceramide sulfate. Gangliotriaosylceramide-II3 sulfate + H2O <=> Lactosylceramide sulfate + N-Acetyl-D-galactosamine (R12963, EC 3.2.1.52). Catalysed by hexosaminidase: NRK68_12375, NRK68_13050, NRK68_31780.
Globoside => alpha-D-Galactosyl-(1->4)-beta-D-galactosyl-(1->4)-beta-D-glucosyl-(1<->1)-ceramide. alpha-D-Galactosyl-(1->4)-beta-D-galactosyl-(1->4)-beta-D-glucosyl-(1<->1)-ceramide + N-Acetyl-D-galactosamine <=> Globoside + H2O (R04184, EC 3.2.1.52). Catalysed by hexosaminidase: NRK68_12375, NRK68_13050, NRK68_31780.
alpha-D-Galactosyl-(1->4)-beta-D-galactosyl-(1->4)-beta-D-glucosyl-(1<->1)-ceramide => Lactosylceramide. alpha-D-Galactosyl-(1->4)-beta-D-galactosyl-(1->4)-beta-D-glucosyl-(1<->1)-ceramide + H2O <=> D-Galactose + Lactosylceramide (R03618, EC 3.2.1.22). Catalysed by alpha-galactosidase: NRK68_29355.
N-Acetyl-D-galactosaminyl-(N-acetylneuraminyl)-D-galactosyl-D-glucosylceramide => GM3. N-Acetyl-D-galactosaminyl-(N-acetylneuraminyl)-D-galactosyl-D-glucosylceramide + H2O <=> GM3 + N-Acetyl-D-galactosamine (R04586, EC 3.2.1.52). Catalysed by hexosaminidase: NRK68_12375, NRK68_13050, NRK68_31780.
GA2 => Lactosylceramide. GA2 + H2O <=> Lactosylceramide + N-Acetyl-D-galactosamine (R03492, EC 3.2.1.52). Catalysed by hexosaminidase: NRK68_12375, NRK68_13050, NRK68_31780.
